One subsystem of Gut microbiome atlas model msp_0445, a genome-scale metabolic model of unclassified Ruminococcus (metagenomic species pangenome msp_0445): 13 reactions.
The model file names no subsystems; reactions are grouped by the subsystem or pathway that their identifiers have in BiGG, VMH, KEGG or MetaCyc, so a group may be only a fragment of its pathway.

- H2O + NAD → AMP + Nicotinamide ribonucleotide in the cytosol. NAD+ phosphohydrolase (EC 3.6.1.22, 3.6.1.9), no gene assigned.
- ATP + Nicotinamide ribonucleotide ⇌ NAD + PPi in the cytosol. ATP:nicotinamide-nucleotide adenylyltransferase (EC 2.7.7.1, 2.7.7.18), no gene assigned.
- H2O + Nicotinamide ribonucleotide → NH3 + Nicotinate ribonucleotide in the cytosol. Nicotinamide-D-ribonucleotide amidohydrolase (EC 3.5.1.42), no gene assigned.
- PPi + Nicotinate ribonucleotide ⇌ H+ + PRPP + Niacin in the cytosol. Nicotinate D-ribonucleotide:pyrophosphate phosphoribosyltransferase (EC 2.4.2.11), no gene assigned.
- Phosphate + Nicotinate D-ribonucleoside ⇌ Niacin + Ribose 1-phosphate in the cytosol. Nicotinate D-ribonucleoside:orthophosphate ribosyltransferase (EC 2.4.2.1), no gene assigned.
- Phosphate + N-Ribosylnicotinamide ⇌ Nicotinamide + Ribose 1-phosphate in the cytosol. N-Ribosylnicotinamide:orthophosphate ribosyltransferase (EC 2.4.2.1), no gene assigned.
- ATP + Nicotinate ribonucleotide ⇌ PPi + Deamido-NAD in the cytosol. ATP:nicotinamide-nucleotide adenylyltransferase (EC 2.7.7.1, 2.7.7.18), no gene assigned.
- ATP + NH3 + Deamido-NAD → NAD + PPi + AMP in the cytosol. Deamino-NAD+:ammonia ligase (AMP-forming) (EC 6.3.1.5), no gene assigned.
- H2O + Deamido-NAD → AMP + Nicotinate ribonucleotide in the cytosol. Deamino-NAD+ nucleotidohydrolase (EC 3.6.1.9, 3.6.1.22), no gene assigned.
- H2O + Nicotinate ribonucleotide → Phosphate + H+ + Nicotinate D-ribonucleoside in the cytosol. Nicotinate D-ribonucleotide phosphohydrolase (EC 3.1.3.5), no gene assigned.
- H2O + Nicotinamide ribonucleotide → Phosphate + H+ + N-Ribosylnicotinamide in the cytosol. Nicotinamide ribonucleotide phosphohydrolase (EC 3.1.3.5), no gene assigned.
- ATP + NAD → NADP + ADP in the cytosol. ATP:NAD+ 2'-phosphotransferase (EC 2.7.1.23), no gene assigned.
- 2,3-Dimethylmalate ⇌ H2O + Dimethylmaleic acid in the cytosol. 2,3-Dimethylmalate hydro-lyase (EC 4.2.1.85), no gene assigned.

Subsystem: Nicotinate and nicotinamide metabolism